MapMan bin: Protein biosynthesis > organelle machinery > mitochondrial ribosome > large ribosomal subunit proteome > component mtRPL18
Species: Cardamine hirsuta
Database: MapMan bin assignment (PLAZA 5.0)
Identifier: 17.7.1.1.17
Parent bin: Protein biosynthesis > organelle machinery > mitochondrial ribosome > large ribosomal subunit proteome

Genes assigned to this bin (1):
- CARHR186300
